# Carbon fixation pathways in prokaryotes - Anaerocolumna chitinilytica
KEGG pathway acht00720
Organism: Anaerocolumna chitinilytica (Prokaryotes > Bacteria > Clostridia > Anaerocolumna)
The steps and any description are KEGG's general ones. This genome's genes are matched to them by orthology.
Class: Metabolism > Energy metabolism

## Phosphate acetyltransferase-acetate kinase pathway, acetyl-CoA => acetate (module M00579, complete in this genome)
1. Acetyl-CoA <=> Acetyl phosphate. Acetyl-CoA + Orthophosphate <=> CoA + Acetyl phosphate (R00230, EC 2.3.1.8). Catalysed by phosphate acetyltransferase: pta (bsdcttw_33200).
2. Acetyl phosphate <=> Acetate. ATP + Acetate <=> ADP + Acetyl phosphate (R00315, EC 2.7.2.1). Catalysed by acetate kinase: bsdcttw_33190.

## Further reactions
  Acetyl-CoA => Malonyl-CoA. ATP + Acetyl-CoA + HCO3- <=> ADP + Orthophosphate + Malonyl-CoA (R00742, EC 6.4.1.2). Catalysed by acetyl-CoA carboxylase, biotin carboxylase subunit: accC (bsdcttw_08310); acetyl-CoA carboxylase carboxyl transferase subunit alpha: accA (bsdcttw_08330); acetyl-CoA carboxylase carboxyl transferase subunit beta: accD (bsdcttw_08320); acetyl-CoA carboxylase biotin carboxyl carrier protein: accB (bsdcttw_08290).
  Fumarate <=> (S)-Malate. (S)-Malate <=> Fumarate + H2O (R01082, EC 4.2.1.2). Catalysed by fumarate hydratase subunit alpha: bsdcttw_00070; fumarate hydratase subunit beta: fumA' (bsdcttw_00080).
  Acetyl-CoA => Pyruvate. 2 Reduced ferredoxin + Acetyl-CoA + CO2 + 2 H+ <=> 2 Oxidized ferredoxin + Pyruvate + CoA (R01196, EC 1.2.7.1, 1.2.7.11). Catalysed by 2-oxoglutarate/2-oxoacid ferredoxin oxidoreductase subunit alpha: bsdcttw_34240; 2-oxoglutarate/2-oxoacid ferredoxin oxidoreductase subunit beta: bsdcttw_34230; pyruvate-ferredoxin/flavodoxin oxidoreductase: nifJ2 (bsdcttw_06120), pfo (bsdcttw_34000).
  Acetyl-CoA => Pyruvate. Pyruvate + CoA + Oxidized flavodoxin <=> Acetyl-CoA + CO2 + Reduced flavodoxin (R10866, EC 1.2.8.1). Catalysed by pyruvate-ferredoxin/flavodoxin oxidoreductase: nifJ2, pfo.
  Pyruvate => Phosphoenolpyruvate. ATP + Pyruvate + Orthophosphate <=> AMP + Phosphoenolpyruvate + Diphosphate (R00206, EC 2.7.9.1). Catalysed by pyruvate, orthophosphate dikinase: ppdK (bsdcttw_41290).
  Succinyl-CoA => 2-Oxoglutarate. 2 Reduced ferredoxin + Succinyl-CoA + CO2 + 2 H+ <=> 2 Oxidized ferredoxin + 2-Oxoglutarate + CoA (R01197, EC 1.2.7.11, 1.2.7.3). Catalysed by 2-oxoglutarate/2-oxoacid ferredoxin oxidoreductase subunit alpha: bsdcttw_34240; 2-oxoglutarate/2-oxoacid ferredoxin oxidoreductase subunit beta: bsdcttw_34230.
  Isocitrate => cis-Aconitate. Isocitrate <=> cis-Aconitate + H2O (R01900, EC 4.2.1.3). Catalysed by aconitate hydratase: bsdcttw_28710, citB (bsdcttw_39440).
  cis-Aconitate => Citrate. Citrate <=> cis-Aconitate + H2O (R01325, EC 4.2.1.3). Catalysed by aconitate hydratase: bsdcttw_28710, citB.
  Formate + Tetrahydrofolate => 10-Formyltetrahydrofolate. Tetrahydrofolate + Formate + ATP <=> ADP + Orthophosphate + 10-Formyltetrahydrofolate (R00943, EC 6.3.4.3). Catalysed by formate--tetrahydrofolate ligase: fhs (bsdcttw_29020).
  10-Formyltetrahydrofolate => 5,10-Methenyltetrahydrofolate. 5,10-Methenyltetrahydrofolate + H2O <=> 10-Formyltetrahydrofolate + H+ (R01655, EC 3.5.4.9). Catalysed by methylenetetrahydrofolate dehydrogenase (NADP+) / methenyltetrahydrofolate cyclohydrolase: folD (bsdcttw_28700).
  5,10-Methenyltetrahydrofolate => 5,10-Methylenetetrahydrofolate. 5,10-Methylenetetrahydrofolate + NADP+ <=> 5,10-Methenyltetrahydrofolate + NADPH (R01220, EC 1.5.1.5). Catalysed by methylenetetrahydrofolate dehydrogenase (NADP+) / methenyltetrahydrofolate cyclohydrolase: folD.

## Modules complete in this genome
  Phosphate acetyltransferase-acetate kinase pathway, acetyl-CoA => acetate (M00579)
